A KEGG organism pathway
Organism: Lucilia sericata (common green bottle fly) (Eukaryotes > Animals > Insects > Diptera)
Genes are placed on KEGG's reference pathway by orthology. The organism may not use every step.

Interactions and regulation (reference wiring, genes placed by orthology)
Key: -> activation, -| inhibition, => induced expression, =| repressed expression, --- binding, -+- dissociation, ..> indirect effect, -/- lost interaction, ... state change.
mio group (mio, Nup44A, Wdr24, Wdr59, Sec13, 119615273 [SEH1]) -| Iml1/Nprl2/Nprl3
Iml1/Nprl2/Nprl3 -| 119613041 [RRAGA_B]
JhI-21/mnd/119613611 [SLC7A5] --- CD98hc
AMP -> AMPKalpha
AMPKalpha -> the complex of Tsc1/gig + TBC1d7 (phosphorylation)
AMPKalpha -| Tor (phosphorylation)
the complex of Tsc1/gig + TBC1d7 -| Rheb
Rheb -> Tor
Tor --- 119615019 [MLST8]; raptor; Tti1
Tor -> CLIP-190; Lpin; S6k (phosphorylation)
Tor -| Atg1 (phosphorylation)
S6k -> eIF4B; RpS6 (phosphorylation)
the complex of Lkb1 + Stlk + Mo25 -> AMPKalpha (phosphorylation)
Vha55 group (Vha55, Vha36-1, Vha26, Vha14-1, Vha13, VhaSFD, 119607175 [ATPeV1A], 119607751 [ATPeV1A], 119612438 [ATPeV1A], 119613893 [ATPeV1C], 119613895 [ATPeV1C], 119601683 [ATPeV1D], 119609039 [ATPeV1F], 119616156 [ATPeV1F]) -> Lamtor1 group (Lamtor1, Lamtor2, Lamtor3, Lamtor4, Lamtor5)
Lamtor1 group -> 119613041 [RRAGA_B]
119613041 [RRAGA_B] -> Tor
119600753 [FNIP2] --- BHD
the complex of BHD + 119600753 [FNIP2] -> 119613041 [RRAGA_B]
119609018 [SKP2]/119614484 [SKP2] -| 119613041 [RRAGA_B] (ubiquitination)
wg group (wg, wntD, Wnt10, 119608003 [WNT6], 119613024 [WNT6], 119613021 [WNT10]) -> the complex of fz group (fz, fz4, fz2, 119605112 [FZDN]) + arr
the complex of fz group + arr -> dsh
dsh -| sgg
sgg -> the complex of Tsc1/gig + TBC1d7 (phosphorylation)
fz group --- arr
IKKbeta -| the complex of Tsc1/gig + TBC1d7 (phosphorylation)
119599682 [IGF1] group (119599682 [IGF1], 119602639 [INS], 119602640 [INS], 119602641 [INS], 119602642 [INS], 119602643 [INS], 119613806 [INS]) -> 119616560 [IGF1R]
119616560 [IGF1R] -> drk
drk -> Sos
Sos -> Ras85D
Ras85D -> 119602204 [BRAF]
119602204 [BRAF] -> Dsor1 (phosphorylation)
Dsor1 -> rl (phosphorylation)
rl -> S6kII (phosphorylation)
rl -| the complex of Tsc1/gig + TBC1d7 (phosphorylation)
S6kII -| the complex of Tsc1/gig + TBC1d7 (phosphorylation)
Pi3K92E/Pi3K21B -> Phosphatidylinositol-3,4,5-trisphosphate
Pi3K92E/Pi3K21B -> Tor (phosphorylation)
Phosphatidylinositol-3,4,5-trisphosphate -> Pdk1
Pdk1 -> Akt (phosphorylation)
Akt -| the complex of Tsc1/gig + TBC1d7 (phosphorylation)
Tor --- rictor
Tor -> Rho1; Pkc53E group (Pkc53E, 119605326 [PRKCA], 119605329 [PRKCA], 119605338 [PRKCA]) (phosphorylation)
rictor --- Sin1

Genes
JhI-21 (119601293): large neutral amino acids transporter small subunit 1 [K13780]
mnd (119603810): Y+L amino acid transporter 2 [K13780]
119613611: Y+L amino acid transporter 2-like [K13780]
CD98hc (119600706): maltase 2 isoform X1 [K06519]
119607175: V-type proton ATPase catalytic subunit A-like [K02145; EC 7.1.2.2]
119607751: V-type proton ATPase catalytic subunit A [K02145; EC 7.1.2.2]
119612438: V-type proton ATPase catalytic subunit A [K02145; EC 7.1.2.2]
Vha55 (119610048): V-type proton ATPase subunit B [K02147]
119613893: LOW QUALITY PROTEIN: V-type proton ATPase subunit C-like [K02148]
119613895: LOW QUALITY PROTEIN: V-type proton ATPase subunit C-like [K02148]
119601683: V-type proton ATPase subunit D-like [K02149]
Vha36-1 (119615654): V-type proton ATPase subunit D 1 [K02149]
Vha26 (119612779): V-type proton ATPase subunit E isoform X1 [K02150]
Vha14-1 (119604576): V-type proton ATPase subunit F 1 [K02151]
119609039: V-type proton ATPase subunit F 1-like [K02151]
119616156: uncharacterized protein LOC119616156 [K02151]
Vha13 (119608572): V-type proton ATPase subunit G [K02152]
VhaSFD (119607525): V-type proton ATPase subunit H isoform X1 [K02144]
Lamtor1 (119600735): uncharacterized protein LOC119600735 [K20397]
Lamtor2 (119600032): ragulator complex protein LAMTOR2 homolog [K20398]
Lamtor3 (119611795): ragulator complex protein LAMTOR3 homolog [K04370]
Lamtor4 (119608417): ragulator complex protein LAMTOR4 homolog [K20399]
Lamtor5 (119599848): uncharacterized protein LOC119599848 [K16344]
BHD (119604612): folliculin [K09594]
119600753: uncharacterized protein LOC119600753 isoform X1 [K20401]
119613041: LOW QUALITY PROTEIN: ras-related GTP-binding protein A-like [K16185]
mio (119602864): GATOR complex protein MIOS [K20407]
119615273: nucleoporin seh1 [K14299]
Nup44A (119616116): nucleoporin seh1 [K14299]
Wdr24 (119608320): GATOR complex protein WDR24 [K20408]
Wdr59 (119603046): GATOR complex protein Wdr59 [K20409]
Sec13 (119602659): protein SEC13 homolog [K14004]
Iml1 (119604909): LOW QUALITY PROTEIN: GATOR complex protein Iml1 [K20404]
Nprl2 (119601841): GATOR complex protein NPRL2 [K20405]
Nprl3 (119606172): GATOR complex protein NPRL3 [K20406]
119609018: uncharacterized protein LOC119609018 isoform X1 [K03875]
119614484: LOW QUALITY PROTEIN: uncharacterized protein LOC119614484 [K03875]
raptor (119614466): regulatory-associated protein of mTOR [K07204]
Tor (119612900): serine/threonine-protein kinase Tor [K07203; EC 2.7.11.1]
119615019: LOW QUALITY PROTEIN: protein LST8 homolog [K08266]
Tti1 (119608298): TELO2-interacting protein 1 homolog [K20403]
CLIP-190 (119602792): restin homolog isoform X1 [K10421]
Lpin (119609103): phosphatidate phosphatase LPIN1 isoform X1 [K15728; EC 3.1.3.4]
Atg1 (119609302): serine/threonine-protein kinase unc-51 [K08269; EC 2.7.11.1]
eIF4E1 (119609459): eukaryotic translation initiation factor 4E1 isoform X1 [K03259]
eIF4EHP (119609914): eukaryotic translation initiation factor 4E type 2 [K03259]
S6k (119602571): LOW QUALITY PROTEIN: ribosomal protein S6 kinase beta-1 [K04688; EC 2.7.11.1]
eIF4B (119601232): eukaryotic translation initiation factor 4B [K03258]
RpS6 (119610212): 40S ribosomal protein S6 [K02991]
Stlk (119609937): putative serine/threonine-protein kinase STE20-like [K08271]
Lkb1 (119615982): serine/threonine-protein kinase stk11 [K07298; EC 2.7.11.1]
Mo25 (119604558): protein Mo25 isoform X1 [K08272]
AMPKalpha (119609288): 5'-AMP-activated protein kinase catalytic subunit alpha-2 [K07198; EC 2.7.11.31]
Tsc1 (119605880): hamartin [K07206]
gig (119612803): LOW QUALITY PROTEIN: tuberin [K07207]
TBC1d7 (119605877): TBC1 domain family member 7 [K20396]
Rheb (119613718): GTP-binding protein Rheb homolog [K07208]
wg (119608002): protein wingless isoform X1 [K03209]
119608003: LOW QUALITY PROTEIN: protein Wnt-6-like [K00445]
119613024: protein Wnt-1-like [K00445]
wntD (119601257): wnt inhibitor of Dorsal protein [K00714]
119613021: uncharacterized protein LOC119613021 [K01357]
Wnt10 (119615881): protein Wnt-10b [K01357]
fz (119609546): frizzled [K02432]
fz4 (119616529): frizzled-4 isoform X1 [K02354]
fz2 (119610577): frizzled-2 [K02375]
119605112: frizzled-3 [K04690]
arr (119613262): low-density lipoprotein receptor-related protein 6 [K03068]
dsh (119616498): segment polarity protein dishevelled [K02353]
sgg (119605388): cyclin-dependent kinase 11.1 isoform X1 [K03083; EC 2.7.11.26]
IKKbeta (119610078): inhibitor of nuclear factor kappa-B kinase subunit beta [K07209; EC 2.7.11.10]
119602639: probable insulin-like peptide 1 [K04526]
119602640: probable insulin-like peptide 5 [K04526]
119602641: probable insulin-like peptide 1 [K04526]
119602642: probable insulin-like peptide 5 [K04526]
119602643: probable insulin-like peptide 1 [K04526]
119613806: probable insulin-like peptide 3 [K04526]
119599682: probable insulin-like peptide 5 [K05459]
119616560: insulin-like receptor [K05087; EC 2.7.10.1]
drk (119613399): growth factor receptor-bound protein 2 [K04364]
Sos (119603503): protein son of sevenless [K03099]
Ras85D (119604923): ras-like protein 1 [K07827]
119602204: raf homolog serine/threonine-protein kinase Raf [K04365; EC 2.7.11.1]
Dsor1 (119608188): dual specificity mitogen-activated protein kinase kinase dSOR1 isoform X1 [K04368; EC 2.7.12.2]
rl (119610566): mitogen-activated protein kinase ERK-A [K04371; EC 2.7.11.24]
S6kII (119610844): ribosomal protein S6 kinase 2 beta [K04373; EC 2.7.11.1]
Pi3K21B (119611134): phosphatidylinositol 3-kinase regulatory subunit gamma [K02649]
Pi3K92E (119605915): phosphatidylinositol 4,5-bisphosphate 3-kinase catalytic subunit beta isoform [K00922; EC 2.7.1.153]
Pdk1 (119605901): 3-phosphoinositide-dependent protein kinase 1 isoform X1 [K06276; EC 2.7.11.1]
Akt (119604658): RAC serine/threonine-protein kinase [K04456; EC 2.7.11.1]
Sin1 (119612025): stress-activated map kinase-interacting protein 1 [K20410]
rictor (119607142): rapamycin-insensitive companion of mTOR isoform X1 [K08267]
Rho1 (119609855): LOW QUALITY PROTEIN: ras-like GTP-binding protein Rho1 [K04513]
Pkc53E (119605090): protein kinase C, brain isozyme [K02677; EC 2.7.11.13]
119605326: protein kinase C, eye isozyme-like [K02677; EC 2.7.11.13]
119605329: protein kinase C, eye isozyme-like [K02677; EC 2.7.11.13]
119605338: protein kinase C, eye isozyme-like [K02677; EC 2.7.11.13]

The pathway described above: mTOR signaling pathway - Lucilia sericata (common green bottle fly)
KEGG pathway lsq04150
Class: Environmental Information Processing > Signal transduction
